Protein biosynthesis > ribosome biogenesis > large ribosomal subunit (LSU) > LSU proteome > component RPL39
Oryza alta, MapMan bin assignment (PLAZA 5.0)

Identifier: 17.1.2.1.42
Parent bin: Protein biosynthesis > ribosome biogenesis > large ribosomal subunit (LSU) > LSU proteome

Genes assigned to this bin (1):
- GWHGAZTO094222
